A KEGG organism pathway
Organism: Aggregatibacter segnis (Prokaryotes > Bacteria > other Gammaproteobacteria > Aggregatibacter)
Projected from a reference pathway through KEGG orthologs, so not all of it need apply to this organism.

Reactions:
L-Aspartate => L-Asparagine. ATP + L-Aspartate + Ammonia <=> AMP + Diphosphate + L-Asparagine (R00483, EC 6.3.1.1). Catalysed by aspartate--ammonia ligase: asnA (NCTC10977_00613).
Glycine <=> L-Serine. 5,10-Methylenetetrahydrofolate + Glycine + H2O <=> Tetrahydrofolate + L-Serine (R00945, EC 2.1.2.1). Catalysed by glycine hydroxymethyltransferase: glyA (NCTC10977_01851).

The pathway described above: Cyanoamino acid metabolism - Aggregatibacter segnis
KEGG pathway aseg00460
Class: Metabolism > Metabolism of other amino acids
